Organism: Sorghum bicolor
Source: SorghumBicolorCyc table of 20230103 (computationally predicted pathway/genome database)

Reactions in order:
1. (2E,6E)-farnesyl diphosphate + 3 3-methylbut-3-en-1-yl diphosphate => all-trans-hexaprenyl diphosphate + 3 diphosphate (EC 2.5.1.83)
   enzyme: hexaprenyl-diphosphate synthase, encoded by Sobic.009G246400

Genes (1): Sobic.009G246400

The pathway described above is: hexaprenyl diphosphate biosynthesis

Identifier: HEXPPSYN-PWY
Pathway class: All-trans Polyprenyl Diphosphate Biosynthesis
Linked pathways: (2E,6E)-farnesyl diphosphate -> trans, trans-farnesyl diphosphate biosynthesis -> superpathway of ergosterol biosynthesis I; all-trans-hexaprenyl diphosphate -> ubiquinol-6 biosynthesis from 4-hydroxybenzoate (eukaryotic) -> ubiquinol-6 biosynthesis from 4-aminobenzoate (yeast)
Evidence in the reference record: computational

Summary (from the reference record of this pathway):
In this pathway multiple units of isopentenyl diphosphate (IPP) undergo a series of polymerizations to form a polyisoprenoid chain.

The sequential addition of isoprenyl units to (2E,6E)-farnesyl diphosphate is performed by polyprenyl diphosphate synthase enzymes such as the Escherichia coli enzyme octaprenyl diphosphate synthase.

Additional isoprenoid units are added to a maximal length that is determined by the specific enzyme. Most organisms generate polyprenyl chains of predominantly one length. Once completed, the polyprenyl chain is incorporated into other molecules, such as quinones. The enzyme that attaches the polyprenyl chain to the quinone precursor molecule does not have a preference towards a particular length. Thus, the length of the polyprenyl chain in the mature quinone molecule is determined by the predominant polyprenyl diphosphate synthase enzyme of the organism.

In most organisms there is one type of a predominant quinone, with a specific polyprenyl chain length. However, most organisms also have minor amounts of quinones with a different polyprenyl chain length. Quinones that contain a chain of 6 isoprenyl units are not common in bacteria, although they are quite common in yeast. Among the bacteria whose primary quinone contains a 6-isoprenyl chain are members of the Gram-negative genera Helicobacter pylori [PMID 8674971], Capnocytophaga and Desulfovibrio, as well as some members of the Gram-positive genus Staphylococcus. For a review detailing the polyprenyl chain length distribution in different bacteria, see [PMID 7022156].

In Saccharomyces cerevisiae the initial addition of two isoprenyl units to form (2E,6E)-farnesyl diphosphate is catalyzed by farnesyl diphosphate synthase, encoded by FPP1. An additional unit is added by farnesyltranstransferase (encoded by BTS1), resulting in formation of geranylgeranyl diphosphate. The last enzyme in this pathway is hexaprenyl diphosphate synthase (encoded by COQ1), which adds additional isoprenoid units to a maximal length of 6 units. When yeast COQ1 mutants are complemented with homologs from other organisms, ubiquinone biosynthesis is restored, but the tail lenghth of the quinone depends on the source of the enzyme [PMID 9324242].
